# Cysteine and methionine metabolism - Sphingobacterium daejeonense
KEGG pathway sdj00270
Organism: Sphingobacterium daejeonense (Prokaryotes > Bacteria > Bacteroidota > Sphingobacterium)
Derived from the reference map by orthology, which does not show that the pathway is active here.
Class: Metabolism > Amino acid metabolism

Cysteine and methionine are sulfur-containing amino acids. Cysteine is synthesized from serine through different pathways in different organism groups. In bacteria and plants, cysteine is converted from serine (via acetylserine) by transfer of hydrogen sulfide. In animals, methionine-derived homocysteine is used as sulfur source and its condensation product with serine (cystathionine) is converted to cysteine. Cysteine is metabolized to pyruvate in multiple routes. Methionine is an essential amino acid, which animals cannot synthesize. In bacteria and plants, methionine is synthesized from aspartate. S-Adenosylmethionine (SAM), synthesized from methionine and ATP, is a methyl group donor in many important transfer reactions including DNA methylation for regulation of gene expression. SAM may also be used to regenerate methionine in the methionine salvage pathway.

Cysteine biosynthesis, homocysteine + serine => cysteine (module M00338, complete in this genome)
1) L-Serine + L-Homocysteine => L-Cystathionine. L-Serine + L-Homocysteine <=> L-Cystathionine + H2O (R01290, EC 4.2.1.22). Catalysed by cystathionine beta-synthase: cysM_1 (NCTC13534_02748), cbs (NCTC13534_03679).
2) L-Cystathionine <=> L-Cysteine. L-Cystathionine + H2O <=> L-Cysteine + Ammonia + 2-Oxobutanoate (R01001, EC 4.4.1.1). Catalysed by cystathionine gamma-lyase: metC (NCTC13534_03632).

Methionine biosynthesis, aspartate => homoserine => methionine (module M00017, partly present)
1) L-Aspartate => 4-Phospho-L-aspartate. ATP + L-Aspartate <=> ADP + 4-Phospho-L-aspartate (R00480, EC 2.7.2.4). Catalysed by aspartate kinase: lysC_1 (NCTC13534_03208), lysC_2 (NCTC13534_04000); bifunctional aspartokinase / homoserine dehydrogenase 1: thrA (NCTC13534_01196).
2) 4-Phospho-L-aspartate => L-Aspartate 4-semialdehyde. L-Aspartate 4-semialdehyde + Orthophosphate + NADP+ <=> 4-Phospho-L-aspartate + NADPH + H+ (R02291, EC 1.2.1.11). Catalysed by aspartate-semialdehyde dehydrogenase: asd (NCTC13534_00313).
3) L-Aspartate 4-semialdehyde <=> L-Homoserine. L-Homoserine + NAD+ <=> L-Aspartate 4-semialdehyde + NADH + H+ (R01773, EC 1.1.1.3). Catalysed by homoserine dehydrogenase: hom_2 (NCTC13534_02027); bifunctional aspartokinase / homoserine dehydrogenase 1: thrA. Alternatively: L-Homoserine + NADP+ <=> L-Aspartate 4-semialdehyde + NADPH + H+ (R01775, EC 1.1.1.3). Catalysed by homoserine dehydrogenase: hom_2; bifunctional aspartokinase / homoserine dehydrogenase 1: thrA.
4) L-Homoserine <=> O-Succinyl-L-homoserine. Succinyl-CoA + L-Homoserine <=> CoA + O-Succinyl-L-homoserine (R01777, EC 2.3.1.46). Catalysed by homoserine O-acetyltransferase/O-succinyltransferase: metX (NCTC13534_02028).
5) O-Succinyl-L-homoserine => L-Cystathionine. Reaction R03260. No gene is listed for this step.
6) From the product of step 3: L-Homoserine => O-Phospho-L-homoserine. ATP + L-Homoserine <=> ADP + O-Phospho-L-homoserine (R01771, EC 2.7.1.39). Catalysed by homoserine kinase: thrB (NCTC13534_01197).
7) O-Phospho-L-homoserine => L-Cystathionine. Reaction R13363. No gene is listed for this step.
8) L-Cystathionine => L-Homocysteine. Reaction R01286. No gene is listed for this step.
9) L-Homocysteine => L-Methionine. 5-Methyltetrahydropteroyltri-L-glutamate + L-Homocysteine <=> Tetrahydropteroyltri-L-glutamate + L-Methionine (R04405, EC 2.1.1.14). Catalysed by 5-methyltetrahydropteroyltriglutamate--homocysteine methyltransferase: metE_1 (NCTC13534_04822), metE_2 (NCTC13534_04823).

Methionine degradation (module M00035, partly present)
1) L-Methionine => S-Adenosyl-L-methionine. Orthophosphate + Diphosphate + S-Adenosyl-L-methionine <=> ATP + L-Methionine + H2O (R00177, EC 2.5.1.6). Catalysed by S-adenosylmethionine synthetase: metK (NCTC13534_05384).
2) S-Adenosyl-L-methionine => S-Adenosyl-L-homocysteine. Reaction R04858. No gene is listed for this step.
3) S-Adenosyl-L-homocysteine => L-Homocysteine. S-Adenosyl-L-homocysteine + H2O <=> Adenosine + L-Homocysteine (R00192, EC 3.13.2.1). Catalysed by adenosylhomocysteinase: ahcY (NCTC13534_04839).
4) L-Serine + L-Homocysteine => L-Cystathionine. Reaction R01290 (cysM_1, cbs), as in step 1 of module M00338.

Further reactions
* L-Serine <=> O-Acetyl-L-serine. L-Serine + Acetyl-CoA <=> O-Acetyl-L-serine + CoA (R00586, EC 2.3.1.30). Catalysed by serine O-acetyltransferase: cysE_1 (NCTC13534_03408), cysE_2 (NCTC13534_04452), cysE_3 (NCTC13534_04453), cysE_4 (NCTC13534_05279).
* Methanethiol => L-Methionine. O-Acetyl-L-homoserine + Methanethiol <=> L-Methionine + Acetate (R00651, EC 2.5.1.49). Catalysed by O-acetylhomoserine (thiol)-lyase: mdeA_1 (NCTC13534_02029).
* L-Homoserine => O-Acetyl-L-homoserine. Acetyl-CoA + L-Homoserine <=> CoA + O-Acetyl-L-homoserine (R01776, EC 2.3.1.31). Catalysed by homoserine O-acetyltransferase/O-succinyltransferase: metX.
* O-Acetyl-L-homoserine => L-Homocysteine. O-Acetyl-L-homoserine + Hydrogen sulfide <=> L-Homocysteine + Acetate (R01287, EC 2.5.1.49). Catalysed by O-acetylhomoserine (thiol)-lyase: mdeA_1.
* O-Acetyl-L-homoserine => L-Homocysteine. O-Acetyl-L-homoserine + Thiosulfate + Thioredoxin + H+ <=> L-Homocysteine + Sulfite + Thioredoxin disulfide + Acetate (R02026). Catalysed by O-acetylhomoserine (thiol)-lyase: mdeA_1.
* 2-Oxobutanoate <=> (S)-2-Aminobutanoate. (S)-2-Aminobutanoate + 2-Oxoglutarate <=> 2-Oxobutanoate + L-Glutamate (R10991, EC 2.6.1.42). Catalysed by branched-chain amino acid aminotransferase: ilvE_1 (NCTC13534_00626), pabC (NCTC13534_03435), ilvE_2 (NCTC13534_04636).
* gamma-L-Glutamyl-L-2-aminobutyrate => Ophthalmate. ATP + gamma-L-Glutamyl-L-2-aminobutyrate + Glycine <=> ADP + Orthophosphate + Ophthalmate (R10994, EC 6.3.2.3). Catalysed by glutathione synthase: gshB_1 (NCTC13534_04091).
* O-Succinyl-L-homoserine => L-Homocysteine. O-Succinyl-L-homoserine + Hydrogen sulfide <=> L-Homocysteine + Succinate (R01288, EC 2.5.1.-). Catalysed by O-succinylhomoserine sulfhydrylase: metZ (NCTC13534_04686).
* L-Cysteine <=> Pyruvate. L-Cysteine + H2O <=> Hydrogen sulfide + Pyruvate + Ammonia (R00782, EC 4.4.1.1). Catalysed by cystathionine gamma-lyase: metC.
* 3-Sulfino-L-alanine => 3-Sulfinylpyruvate. 3-Sulfino-L-alanine + 2-Oxoglutarate <=> 3-Sulfinylpyruvate + L-Glutamate (R02619, EC 2.6.1.1). Catalysed by aspartate aminotransferase: NCTC13534_02765, aspC_1 (NCTC13534_02766), aspC_2 (NCTC13534_03135).
* Mercaptopyruvate => Pyruvate. Mercaptopyruvate + Thioredoxin <=> Hydrogen sulfide + Pyruvate + Thioredoxin disulfide (R03105, EC 2.8.1.2). Catalysed by thiosulfate/3-mercaptopyruvate sulfurtransferase: sseA (NCTC13534_04340).
* L-Cysteine <=> Mercaptopyruvate. L-Cysteine + 2-Oxoglutarate <=> Mercaptopyruvate + Glutamate (R00896, EC 2.6.1.1). Catalysed by aspartate aminotransferase: NCTC13534_02765, aspC_1, aspC_2.
* L-Cysteate <=> 3-Sulfopyruvate. L-Cysteate + 2-Oxoglutarate <=> 3-Sulfopyruvate + L-Glutamate (R02433, EC 2.6.1.1). Catalysed by aspartate aminotransferase: NCTC13534_02765, aspC_1, aspC_2.
* D-Cysteine => Pyruvate. D-Cysteine + H2O <=> Hydrogen sulfide + Ammonia + Pyruvate (R01874, EC 4.4.1.15). Catalysed by D-cysteine desulfhydrase: dcyD_2 (NCTC13534_03084).
* L-Cystine => Thiocysteine. L-Cystine + H2O <=> Pyruvate + Ammonia + Thiocysteine (R02408, EC 4.4.1.1). Catalysed by cystathionine gamma-lyase: metC.
* L-Serine => Dehydroalanine. L-Serine <=> Dehydroalanine + H2O (R00590, EC 4.3.1.17). Catalysed by L-serine dehydratase: sdaA (NCTC13534_00338).
* O-Phospho-L-serine <=> 3-Phosphonooxypyruvate. O-Phospho-L-serine + 2-Oxoglutarate <=> 3-Phosphonooxypyruvate + L-Glutamate (R04173, EC 2.6.1.52). Catalysed by phosphoserine aminotransferase: serC_1 (NCTC13534_03210), serC_2 (NCTC13534_03211), serC_3 (NCTC13534_05490), serC_4 (NCTC13534_05491).
* 3-Phosphonooxypyruvate <=> 3-Phospho-D-glycerate. 3-Phospho-D-glycerate + NAD+ <=> 3-Phosphonooxypyruvate + NADH + H+ (R01513, EC 1.1.1.95). Catalysed by D-3-phosphoglycerate dehydrogenase / 2-oxoglutarate reductase: NCTC13534_04989, serA_1 (NCTC13534_00609), serA_2 (NCTC13534_03209), serA_3 (NCTC13534_03720).
* 1-Aminocyclopropane-1-carboxylate => 2-Oxobutanoate. 1-Aminocyclopropane-1-carboxylate + H2O <=> 2-Oxobutanoate + Ammonia (R00997, EC 3.5.99.7). Catalysed by 1-aminocyclopropane-1-carboxylate deaminase: dcyD_3 (NCTC13534_03438).
* O-Acetyl-L-serine => S-Sulfo-L-cysteine. O-Acetyl-L-serine + Thiosulfate <=> S-Sulfo-L-cysteine + Acetate (R03132, EC 2.5.1.144). Catalysed by S-sulfo-L-cysteine synthase (O-acetyl-L-serine-dependent): cysM_2 (NCTC13534_04450).
* L-Methionine S-oxide => L-Methionine. L-Methionine + Thioredoxin disulfide + H2O <=> L-Methionine S-oxide + Thioredoxin (R02025, EC 1.8.4.14). Catalysed by L-methionine (R)-S-oxide reductase: msrC (NCTC13534_00485).
* (2R)-3-Sulfolactate <=> 3-Sulfopyruvate. (2R)-3-Sulfolactate + NAD+ <=> 3-Sulfopyruvate + NADH + H+ (R07136, EC 1.1.1.37). Catalysed by malate dehydrogenase: mdh (NCTC13534_01900).

Compounds on the reference map, across all species
S-Adenosyl-L-methionine; S-Adenosyl-L-homocysteine; Pyruvate; L-Alanine; L-Aspartate; Glutathione; Sulfate; L-Serine; L-Methionine; Sulfite; L-Cysteine; 2-Oxobutanoate; L-Homocysteine; 5'-Methylthioadenosine; 3-Phospho-D-glycerate; L-Homoserine; Hydrogen sulfide; Methanethiol; L-Aspartate 4-semialdehyde; L-Cystine; L-Cysteate; 3-Sulfino-L-alanine; D-Cysteine; Mercaptopyruvate; O-Acetyl-L-serine; O-Phospho-L-serine; O-Acetyl-L-homoserine; O-Succinyl-L-homoserine; S-Adenosylmethioninamine; 4-Methylthio-2-oxobutanoic acid; 1-Aminocyclopropane-1-carboxylate; L-Homocystine; Thiocysteine; Dehydroalanine; L-Cystathionine; (S)-2-Aminobutanoate; L-Methionine S-oxide; 4-Phospho-L-aspartate; 5-Methylthio-D-ribose; N-Formylmethionine; 3-Phosphonooxypyruvate; S-Inosyl-L-homocysteine; S-Ribosyl-L-homocysteine; S-Methyl-5-thio-D-ribose 1-phosphate; S-Methyl-5-thio-D-ribulose 1-phosphate; Nicotianamine; Aminoacyl-L-methionine; S-Glutathionyl-L-cysteine; 3-Sulfinylpyruvate; 3-Sulfopyruvate; 3-Mercaptolactate; S-Sulfo-L-cysteine; Ethylene; 3-(Methylthio)propanoate; Sulfur dioxide; 1-Deoxy-D-xylulose 5-phosphate; HSO3-; (S)-3-Sulfolactate; (2R)-3-Sulfolactate; 1,2-Dihydroxy-5-(methylthio)pent-1-en-3-one; 2,3-Diketo-5-methylthiopentyl-1-phosphate; 2-Hydroxy-3-keto-5-methylthiopentenyl-1-phosphate; N-Acyl-L-homoserine lactone; 5'-S-Methyl-5'-thioinosine; gamma-L-Glutamyl-L-2-aminobutyrate; Ophthalmate; S-Methyl-1-thio-D-xylulose 5-phosphate

Modules complete in this genome
* Cysteine biosynthesis, homocysteine + serine => cysteine (M00338)

Related pathways
* Glycolysis / Gluconeogenesis; Alanine, aspartate and glutamate metabolism; Glycine, serine and threonine metabolism; Valine, leucine and isoleucine biosynthesis; Glutathione metabolism; Pyruvate metabolism; Propanoate metabolism; Pantothenate and CoA biosynthesis; Terpenoid backbone biosynthesis; Sulfur metabolism
